Organism: Achromobacter agilis. Proteins placed by automatic annotation (unreviewed entries).

Other members. Genes: catB (AGI3411_03260, A0A446CIP0)

Pathway: 3-chlorocatechol degradation (aromatic compound metabolism) in Achromobacter agilis.
